Tetrahydrofolate biosynthesis in Marinobacter mobilis

Class: Cofactor biosynthesis. Proteins placed by automatic annotation (unreviewed entries).

Sub-pathway: 2-amino-4-hydroxy-6-hydroxymethyl-7,8-dihydropteridine diphosphate from 7,8-dihydroneopterin triphosphate
Step 3 of 4: dihydroneopterin aldolase (EC 4.1.2.25); 7,8-dihydroneopterin epimerase (EC 5.1.99.8). Genes: SAMN04487960_10533 (A0A1H2XFR7)
  7,8-dihydroneopterin = 6-hydroxymethyl-7,8-dihydropterin + glycolaldehyde [RHEA:10540]
  7,8-dihydroneopterin = 7,8-dihydromonapterin [RHEA:45328]

Sub-pathway: 7,8-dihydrofolate from 2-amino-4-hydroxy-6-hydroxymethyl-7,8-dihydropteridine diphosphate and 4-aminobenzoate
Step 1 of 2: dihydropteroate synthase (EC 2.5.1.15). Genes: SAMN04487960_101270 (A0A1H2QM14)
  (7,8-dihydropterin-6-yl)methyl diphosphate + 4-aminobenzoate = 7,8-dihydropteroate + diphosphate [RHEA:19949]
Step 2 of 2: tetrahydrofolate synthase (EC 6.3.2.17); dihydrofolate synthase (EC 6.3.2.12). Genes: SAMN04487960_103321 (A0A1H2V3S7)
  (6S)-5,6,7,8-tetrahydrofolyl-(gamma-L-Glu)(n) + L-glutamate + ATP = (6S)-5,6,7,8-tetrahydrofolyl-(gamma-L-Glu)(n+1) + ADP + phosphate + H(+) [RHEA:10580]
  7,8-dihydropteroate + L-glutamate + ATP = 7,8-dihydrofolate + ADP + phosphate + H(+) [RHEA:23584]
  10-formyltetrahydrofolyl-(gamma-L-Glu)(n) + L-glutamate + ATP = 10-formyltetrahydrofolyl-(gamma-L-Glu)(n+1) + ADP + phosphate + H(+) [RHEA:51904]
  (6R)-5,10-methylenetetrahydrofolyl-(gamma-L-Glu)(n) + L-glutamate + ATP = (6R)-5,10-methylenetetrahydrofolyl-(gamma-L-Glu)(n+1) + ADP + phosphate + H(+) [RHEA:51912]

Sub-pathway: 5,6,7,8-tetrahydrofolate from 7,8-dihydrofolate
Step 1 of 1: dihydrofolate reductase (EC 1.5.1.3). Genes: SAMN04487960_11151 (A0A1H3CWS9)
  (6S)-5,6,7,8-tetrahydrofolate + NADP(+) = 7,8-dihydrofolate + NADPH + H(+) [RHEA:15009]

Not placed at a step:
Other members. Genes: SAMN04487960_10528 (A0A1H2XFT0), SAMN04487960_10532 (A0A1H2XFY9)
